# Monobactam biosynthesis - Streptococcus uberis
KEGG pathway sub00261
Organism: Streptococcus uberis (Prokaryotes > Bacteria > Bacilli > Streptococcus)
Derived from the reference map by orthology, which does not show that the pathway is active here.
Class: Metabolism > Biosynthesis of other secondary metabolites

Reactions:
L-Aspartate => 4-Phospho-L-aspartate. ATP + L-Aspartate <=> ADP + 4-Phospho-L-aspartate (R00480, EC 2.7.2.4). Catalysed by aspartate kinase: SUB0316.
Pyruvate + L-Aspartate 4-semialdehyde => (2S,4S)-4-Hydroxy-2,3,4,5-tetrahydrodipicolinate. L-Aspartate 4-semialdehyde + Pyruvate <=> (2S,4S)-4-Hydroxy-2,3,4,5-tetrahydrodipicolinate + H2O (R10147, EC 4.3.3.7). Catalysed by 4-hydroxy-tetrahydrodipicolinate synthase: dapA (SUB0938).
(2S,4S)-4-Hydroxy-2,3,4,5-tetrahydrodipicolinate => 2,3,4,5-Tetrahydrodipicolinate. 2,3,4,5-Tetrahydrodipicolinate + NAD+ + H2O <=> (2S,4S)-4-Hydroxy-2,3,4,5-tetrahydrodipicolinate + NADH + H+ (R04198, EC 1.17.1.8). Catalysed by 4-hydroxy-tetrahydrodipicolinate reductase: dapB (SUB0756).
(2S,4S)-4-Hydroxy-2,3,4,5-tetrahydrodipicolinate => 2,3,4,5-Tetrahydrodipicolinate. 2,3,4,5-Tetrahydrodipicolinate + NADP+ + H2O <=> (2S,4S)-4-Hydroxy-2,3,4,5-tetrahydrodipicolinate + NADPH + H+ (R04199, EC 1.17.1.8). Catalysed by 4-hydroxy-tetrahydrodipicolinate reductase: dapB.

Other genes on the map:
asd (SUB0939): aspartate-semialdehyde dehydrogenase [K00133; EC 1.2.1.11]
